L-asparagine biosynthesis in Caldisalinibacter kiritimatiensis

Class: Amino-acid biosynthesis. Proteins placed by automatic annotation (unreviewed entries).

Sub-pathway: L-asparagine from L-aspartate (ammonia route)
Step 1 of 1: aspartate--ammonia ligase (EC 6.3.1.1). Genes: asnA (L21TH_1109, R1AUJ6)
  L-aspartate + NH4(+) + ATP = L-asparagine + AMP + diphosphate + H(+) [RHEA:11372]
